A KEGG organism pathway
Organism: Leptospira mayottensis (Prokaryotes > Bacteria > Spirochaetota > Leptospira)
Genes are placed on KEGG's reference pathway by orthology. The organism may not use every step.

Reaction sequence 1 (genes listed for only part of it):
1) 5-Phospho-alpha-D-ribose 1-diphosphate <=> 1-(5-Phospho-D-ribosyl)-ATP. 1-(5-Phospho-D-ribosyl)-ATP + Diphosphate <=> ATP + 5-Phospho-alpha-D-ribose 1-diphosphate (R01071, EC 2.4.2.17). Catalysed by ATP phosphoribosyltransferase: DPV73_16995; ATP phosphoribosyltransferase regulatory subunit: DPV73_07350.
2) 1-(5-Phospho-D-ribosyl)-ATP => Phosphoribosyl-AMP. 1-(5-Phospho-D-ribosyl)-ATP + H2O <=> Phosphoribosyl-AMP + Diphosphate (R04035, EC 3.6.1.31). Catalysed by phosphoribosyl-ATP pyrophosphohydrolase: hisE (DPV73_02770).
3) Phosphoribosyl-AMP => 5-(5-Phospho-D-ribosylaminoformimino)-1-(5-phosphoribosyl)-imidazole-4-carboxamide. Phosphoribosyl-AMP + H2O <=> 5-(5-Phospho-D-ribosylaminoformimino)-1-(5-phosphoribosyl)-imidazole-4-carboxamide (R04037, EC 3.5.4.19). Catalysed by phosphoribosyl-AMP cyclohydrolase: DPV73_08875.
4) 5-(5-Phospho-D-ribosylaminoformimino)-1-(5-phosphoribosyl)-imidazole-4-carboxamide <=> N-(5'-Phospho-D-1'-ribulosylformimino)-5-amino-1-(5''-phospho-D-ribosyl)-4-imidazolecarboxamide (R04640, EC 5.3.1.16). Catalysed by phosphoribosylformimino-5-aminoimidazole carboxamide ribotide isomerase: hisA (DPV73_04925).
5) N-(5'-Phospho-D-1'-ribulosylformimino)-5-amino-1-(5''-phospho-D-ribosyl)-4-imidazolecarboxamide => D-erythro-1-(Imidazol-4-yl)glycerol 3-phosphate. N-(5'-Phospho-D-1'-ribulosylformimino)-5-amino-1-(5''-phospho-D-ribosyl)-4-imidazolecarboxamide + L-Glutamine <=> D-erythro-1-(Imidazol-4-yl)glycerol 3-phosphate + 1-(5'-Phosphoribosyl)-5-amino-4-imidazolecarboxamide + L-Glutamate (R04558, EC 4.3.2.10). Catalysed by imidazole glycerol-phosphate synthase subunit HisF: DPV73_12150, DPV73_15950; imidazole glycerol-phosphate synthase subunit HisH: hisH (DPV73_04930), DPV73_15945.
6) D-erythro-1-(Imidazol-4-yl)glycerol 3-phosphate => 3-(Imidazol-4-yl)-2-oxopropyl phosphate. D-erythro-1-(Imidazol-4-yl)glycerol 3-phosphate <=> 3-(Imidazol-4-yl)-2-oxopropyl phosphate + H2O (R03457, EC 4.2.1.19). Catalysed by imidazoleglycerol-phosphate dehydratase: DPV73_04935.
7) 3-(Imidazol-4-yl)-2-oxopropyl phosphate <=> L-Histidinol phosphate. L-Histidinol phosphate + 2-Oxoglutarate <=> 3-(Imidazol-4-yl)-2-oxopropyl phosphate + L-Glutamate (R03243, EC 2.6.1.9). Catalysed by histidinol-phosphate aminotransferase: DPV73_00240.
8) L-Histidinol phosphate => L-Histidinol. Reaction R03013. No gene is listed for this step.
9) L-Histidinol => L-Histidinal. L-Histidinol + NAD+ <=> L-Histidinal + NADH + H+ (R03012, EC 1.1.1.23). Catalysed by histidinol dehydrogenase: hisD (DPV73_12105).
10) L-Histidinal => L-Histidine. L-Histidinal + H2O + NAD+ <=> L-Histidine + NADH + H+ (R01163, EC 1.1.1.23). Catalysed by histidinol dehydrogenase: hisD.

Further reactions:
* L-Glutamate + L-Cysteine => gamma-L-Glutamyl-L-cysteine. ATP + L-Glutamate + L-Cysteine <=> ADP + Orthophosphate + gamma-L-Glutamyl-L-cysteine (R00894, EC 6.3.2.2). Catalysed by glutamate---cysteine ligase: gshA (DPV73_13535).
* Imidazole-4-acetaldehyde => Imidazole-4-acetate. Imidazole-4-acetaldehyde + NAD+ + H2O <=> Imidazole-4-acetate + NADH + H+ (R04065, EC 1.2.1.3). Catalysed by aldehyde dehydrogenase (NAD+): DPV73_02815.

Name of this pathway: Histidine metabolism - Leptospira mayottensis
KEGG pathway lmay00340
Class: Metabolism > Amino acid metabolism
